MapMan bin: Vesicle trafficking > post-Golgi trafficking > clathrin coated vesicle (CCV) machinery > AP-3 cargo adaptor complex > medium subunit mu (AP3M)
Species: Physcomitrium patens
Database: MapMan bin assignment (PLAZA 5.0)
Identifier: 22.3.1.4.3
Parent bin: Vesicle trafficking > post-Golgi trafficking > clathrin coated vesicle (CCV) machinery > AP-3 cargo adaptor complex

Genes assigned to this bin (1):
- LOC112284241 (AP-3 complex subunit mu)
